Glutamine biosynthesis in Granulicatella adiacens FDAARGOS 1477

Genome GCF_019931005.1 (Bacilli); 1 of 6 orthologous groups present.

- GlnA, Glutamine synthetase (COG0174; EC 6.3.1.2): K8O88_RS06530 (WP_005606075.1, 443 aa)
  L-glutamate + NH4(+) + ATP = L-glutamine + ADP + phosphate + H(+)
Not found in this genome: GdhA (COG0334), GltB1 (COG0067), GltB2 (COG0069), GltB3 (COG0070), GltD (COG0493)
